Pathway: Aminoacyl-tRNA biosynthesis - Aliivibrio wodanis
KEGG pathway awd00970
Organism: Aliivibrio wodanis (Prokaryotes > Bacteria > other Gammaproteobacteria > Aliivibrio)
Derived from the reference map by orthology, which does not show that the pathway is active here.
Class: Genetic Information Processing > Translation

## Reactions
* L-Tyrosine => L-Tyrosyl-tRNA(Tyr). ATP + L-Tyrosine + tRNA(Tyr) <=> AMP + Diphosphate + L-Tyrosyl-tRNA(Tyr) (R02918, EC 6.1.1.1). Catalysed by tyrosyl-tRNA synthetase: tyrS (AWOD_I_1850).
* L-Alanine => L-Alanyl-tRNA. ATP + L-Alanine + tRNA(Ala) <=> AMP + Diphosphate + L-Alanyl-tRNA (R03038, EC 6.1.1.7). Catalysed by alanyl-tRNA synthetase: alaS (AWOD_I_0513), AWOD_I_0609.
* L-Arginine => L-Arginyl-tRNA(Arg). ATP + L-Arginine + tRNA(Arg) <=> AMP + Diphosphate + L-Arginyl-tRNA(Arg) (R03646, EC 6.1.1.19). Catalysed by arginyl-tRNA synthetase: argS (AWOD_I_0805).
* L-Asparagine => L-Asparaginyl-tRNA(Asn). ATP + L-Asparagine + tRNA(Asn) <=> AMP + Diphosphate + L-Asparaginyl-tRNA(Asn) (R03648, EC 6.1.1.22). Catalysed by asparaginyl-tRNA synthetase: asnS (AWOD_I_1148).
* L-Cysteine => L-Cysteinyl-tRNA(Cys). ATP + L-Cysteine + tRNA(Cys) <=> AMP + Diphosphate + L-Cysteinyl-tRNA(Cys) (R03650, EC 6.1.1.16). Catalysed by cysteinyl-tRNA synthetase: cysS (AWOD_I_1705).
* L-Glutamine => Glutaminyl-tRNA. ATP + L-Glutamine + tRNA(Gln) <=> AMP + Diphosphate + Glutaminyl-tRNA (R03652, EC 6.1.1.18). Catalysed by glutaminyl-tRNA synthetase: glnS (AWOD_I_0776).
* Glycine => Glycyl-tRNA(Gly). ATP + Glycine + tRNA(Gly) <=> AMP + Diphosphate + Glycyl-tRNA(Gly) (R03654, EC 6.1.1.14). Catalysed by glycyl-tRNA synthetase alpha chain: glyQ (AWOD_I_0015); glycyl-tRNA synthetase beta chain: glyS (AWOD_I_0016).
* L-Histidine => L-Histidyl-tRNA(His). ATP + L-Histidine + tRNA(His) <=> AMP + Diphosphate + L-Histidyl-tRNA(His) (R03655, EC 6.1.1.21). Catalysed by histidyl-tRNA synthetase: hisS (AWOD_I_0605).
* L-Isoleucine => L-Isoleucyl-tRNA(Ile). ATP + L-Isoleucine + tRNA(Ile) <=> AMP + Diphosphate + L-Isoleucyl-tRNA(Ile) (R03656, EC 6.1.1.5). Catalysed by isoleucyl-tRNA synthetase: ileS (AWOD_I_2213).
* L-Leucine => L-Leucyl-tRNA. ATP + L-Leucine + tRNA(Leu) <=> AMP + Diphosphate + L-Leucyl-tRNA (R03657, EC 6.1.1.4). Catalysed by leucyl-tRNA synthetase: leuS (AWOD_I_0724).
* L-Lysine => L-Lysyl-tRNA. ATP + L-Lysine + tRNA(Lys) <=> AMP + Diphosphate + L-Lysyl-tRNA (R03658, EC 6.1.1.6). Catalysed by lysyl-tRNA synthetase, class II: lysS (AWOD_I_2232).
* L-Methionine => L-Methionyl-tRNA. ATP + L-Methionine + tRNA(Met) <=> AMP + Diphosphate + L-Methionyl-tRNA (R03659, EC 6.1.1.10). Catalysed by methionyl-tRNA synthetase: metG (AWOD_I_1878).
* L-Methionyl-tRNA + 10-Formyltetrahydrofolate <=> Tetrahydrofolate + N-Formylmethionyl-tRNA (R03940, EC 2.1.2.9). Catalysed by methionyl-tRNA formyltransferase: fmt (AWOD_I_2608).
* L-Phenylalanine => L-Phenylalanyl-tRNA(Phe). ATP + L-Phenylalanine + tRNA(Phe) <=> AMP + Diphosphate + L-Phenylalanyl-tRNA(Phe) (R03660, EC 6.1.1.20). Catalysed by phenylalanyl-tRNA synthetase alpha chain: pheS (AWOD_I_1432); phenylalanyl-tRNA synthetase beta chain: pheT (AWOD_I_1431).
* L-Proline => L-Prolyl-tRNA(Pro). ATP + L-Proline + tRNA(Pro) <=> AMP + Diphosphate + L-Prolyl-tRNA(Pro) (R03661, EC 6.1.1.15). Catalysed by prolyl-tRNA synthetase: proS (AWOD_I_0641).
* L-Serine => L-Seryl-tRNA(Ser). ATP + L-Serine + tRNA(Ser) <=> AMP + Diphosphate + L-Seryl-tRNA(Ser) (R03662, EC 6.1.1.11). Catalysed by seryl-tRNA synthetase: serS (AWOD_I_0890).
* L-Threonine => L-Threonyl-tRNA(Thr). ATP + L-Threonine + tRNA(Thr) <=> AMP + Diphosphate + L-Threonyl-tRNA(Thr) (R03663, EC 6.1.1.3). Catalysed by threonyl-tRNA synthetase: thrS (AWOD_I_1453).
* L-Tryptophan => L-Tryptophanyl-tRNA(Trp). ATP + L-Tryptophan + tRNA(Trp) <=> AMP + Diphosphate + L-Tryptophanyl-tRNA(Trp) (R03664, EC 6.1.1.2). Catalysed by tryptophanyl-tRNA synthetase: trpS (AWOD_I_0314).
* L-Valine => L-Valyl-tRNA(Val). ATP + L-Valine + tRNA(Val) <=> AMP + Diphosphate + L-Valyl-tRNA(Val) (R03665, EC 6.1.1.9). Catalysed by valyl-tRNA synthetase: valS (AWOD_I_2274).
* L-Aspartate => L-Aspartyl-tRNA(Asp). tRNA(Asp) + L-Aspartate + ATP <=> L-Aspartyl-tRNA(Asp) + Diphosphate + AMP (R05577, EC 6.1.1.12). Catalysed by aspartyl-tRNA synthetase: aspS (AWOD_I_0932).
* L-Glutamate => L-Glutamyl-tRNA(Glu). tRNA(Glu) + L-Glutamate + ATP <=> L-Glutamyl-tRNA(Glu) + Diphosphate + AMP (R05578, EC 6.1.1.17). Catalysed by glutamyl-tRNA synthetase: gltX (AWOD_I_2005).
* L-Serine => L-Seryl-tRNA(Sec). ATP + L-Serine + tRNA(Sec) <=> AMP + Diphosphate + L-Seryl-tRNA(Sec) (R08218, EC 6.1.1.11). Catalysed by seryl-tRNA synthetase: serS.

## Other genes on the map
* AWOD_I_tRNA_076: tRNA-Arg [K14219]
* AWOD_II_tRNA_001: tRNA-Asp [K14221]
* AWOD_I_tRNA_054: tRNA-Asp [K14221]
* AWOD_I_tRNA_026: tRNA-Gln [K14223]
* AWOD_I_tRNA_030: tRNA-Gln [K14223]
* AWOD_I_tRNA_032: tRNA-Gln [K14223]
* AWOD_I_tRNA_075: tRNA-His [K14226]
* AWOD_I_tRNA_001: tRNA-Trp [K14235]
* AWOD_I_tRNA_025: tRNA-Trp [K14235]
